Organism: Tarenaya hassleriana
Source: MapMan bin assignment (PLAZA 5.0)

Protein (5):
THA.LOC104827427 THA.LOC104821242 THA.LOC104821427 THA.LOC104819439 THA.LOC104819440

Protein (1):
THA.LOC104806495

Protein (9):
THA.LOC104801733, THA.LOC104801825, THA.LOC104802978, THA.LOC104806421, THA.LOC104808527, THA.LOC104814684, THA.LOC104820990, THA.LOC104822004, THA.LOC104824055

MapMan bin: Cytoskeleton organisation > microtubular network > microtubule dynamics > microtubule (MT) plus-end-tracking
Identifier: 20.1.5.1
Parent bin: Cytoskeleton organisation > microtubular network > microtubule dynamics
Child terms with annotated genes: Cytoskeleton organisation > microtubular network > microtubule dynamics > microtubule (MT) plus-end-tracking > MT plus-end-tracking protein (EB1) (5); Cytoskeleton organisation > microtubular network > microtubule dynamics > microtubule (MT) plus-end-tracking > MT plus-end-tracking protein (GPT) (1); Cytoskeleton organisation > microtubular network > microtubule dynamics > microtubule (MT) plus-end-tracking > MT plus-end-tracking protein (SPR1) (9)
